Ribosome - Cryptomeria japonica (Japanese cedar) (part 2 of 7)
KEGG pathway cjf03010
Organism: Cryptomeria japonica (Japanese cedar) (Eukaryotes > Plants > other Seed plants > Cypress family)
The steps and any description are KEGG's general ones. This genome's genes are matched to them by orthology.

## Genes
131864287: small subunit 18S ribosomal RNA [K01979]
131864288: small subunit 18S ribosomal RNA [K01979]
131864289: small subunit 18S ribosomal RNA [K01979]
131864290: small subunit 18S ribosomal RNA [K01979]
131864292: small subunit 18S ribosomal RNA [K01979]
131864293: small subunit 18S ribosomal RNA [K01979]
131864294: small subunit 18S ribosomal RNA [K01979]
131864295: small subunit 18S ribosomal RNA [K01979]
131864385: small subunit 18S ribosomal RNA [K01979]
131864386: small subunit 18S ribosomal RNA [K01979]
131864387: small subunit 18S ribosomal RNA [K01979]
131864388: small subunit 18S ribosomal RNA [K01979]
131864389: small subunit 18S ribosomal RNA [K01979]
131864391: small subunit 18S ribosomal RNA [K01979]
131864392: small subunit 18S ribosomal RNA [K01979]
131864393: small subunit 18S ribosomal RNA [K01979]
131864394: small subunit 18S ribosomal RNA [K01979]
131864395: small subunit 18S ribosomal RNA [K01979]
131864396: small subunit 18S ribosomal RNA [K01979]
131864455: small subunit 18S ribosomal RNA [K01979]
131864456: small subunit 18S ribosomal RNA [K01979]
131864457: small subunit 18S ribosomal RNA [K01979]
131864458: small subunit 18S ribosomal RNA [K01979]
131864459: small subunit 18S ribosomal RNA [K01979]
131864501: small subunit 18S ribosomal RNA [K01979]
131864502: small subunit 18S ribosomal RNA [K01979]
131864503: small subunit 18S ribosomal RNA [K01979]
131864504: small subunit 18S ribosomal RNA [K01979]
131864505: small subunit 18S ribosomal RNA [K01979]
131864507: small subunit 18S ribosomal RNA [K01979]
131864508: small subunit 18S ribosomal RNA [K01979]
131864509: small subunit 18S ribosomal RNA [K01979]
131864510: small subunit 18S ribosomal RNA [K01979]
131864511: small subunit 18S ribosomal RNA [K01979]
131864569: small subunit 18S ribosomal RNA [K01979]
131864570: small subunit 18S ribosomal RNA [K01979]
131864572: small subunit 18S ribosomal RNA [K01979]
131864573: small subunit 18S ribosomal RNA [K01979]
131864574: small subunit 18S ribosomal RNA [K01979]
131864576: small subunit 18S ribosomal RNA [K01979]
131864577: small subunit 18S ribosomal RNA [K01979]
131864579: small subunit 18S ribosomal RNA [K01979]
131864580: small subunit 18S ribosomal RNA [K01979]
131864581: small subunit 18S ribosomal RNA [K01979]
131864582: small subunit 18S ribosomal RNA [K01979]
131864583: small subunit 18S ribosomal RNA [K01979]
131864585: small subunit 18S ribosomal RNA [K01979]
131864586: small subunit 18S ribosomal RNA [K01979]
131864587: small subunit 18S ribosomal RNA [K01979]
131864588: small subunit 18S ribosomal RNA [K01979]
131864647: small subunit 18S ribosomal RNA [K01979]
131864649: small subunit 18S ribosomal RNA [K01979]
131864650: small subunit 18S ribosomal RNA [K01979]
131864651: small subunit 18S ribosomal RNA [K01979]
131864652: small subunit 18S ribosomal RNA [K01979]
131864653: small subunit 18S ribosomal RNA [K01979]
131864655: small subunit 18S ribosomal RNA [K01979]
131864656: small subunit 18S ribosomal RNA [K01979]
131864657: small subunit 18S ribosomal RNA [K01979]
131864658: small subunit 18S ribosomal RNA [K01979]
131864659: small subunit 18S ribosomal RNA [K01979]
131864661: small subunit 18S ribosomal RNA [K01979]
131864662: small subunit 18S ribosomal RNA [K01979]
131864663: small subunit 18S ribosomal RNA [K01979]
131864664: small subunit 18S ribosomal RNA [K01979]
131864665: small subunit 18S ribosomal RNA [K01979]
131864723: small subunit 18S ribosomal RNA [K01979]
131864724: small subunit 18S ribosomal RNA [K01979]
131864725: small subunit 18S ribosomal RNA [K01979]
131864727: small subunit 18S ribosomal RNA [K01979]
131864728: small subunit 18S ribosomal RNA [K01979]
131864729: small subunit 18S ribosomal RNA [K01979]
131864730: small subunit 18S ribosomal RNA [K01979]
131864731: small subunit 18S ribosomal RNA [K01979]
131864733: small subunit 18S ribosomal RNA [K01979]
131864734: small subunit 18S ribosomal RNA [K01979]
131864735: small subunit 18S ribosomal RNA [K01979]
131864736: small subunit 18S ribosomal RNA [K01979]
131864737: small subunit 18S ribosomal RNA [K01979]
131864739: small subunit 18S ribosomal RNA [K01979]
131864740: small subunit 18S ribosomal RNA [K01979]
131864796: small subunit 18S ribosomal RNA [K01979]
131864797: small subunit 18S ribosomal RNA [K01979]
131864798: small subunit 18S ribosomal RNA [K01979]
131864800: small subunit 18S ribosomal RNA [K01979]
131864802: small subunit 18S ribosomal RNA [K01979]
131864803: small subunit 18S ribosomal RNA [K01979]
131864804: small subunit 18S ribosomal RNA [K01979]
131864805: small subunit 18S ribosomal RNA [K01979]
131864841: small subunit 18S ribosomal RNA [K01979]
131864842: small subunit 18S ribosomal RNA [K01979]
131864843: small subunit 18S ribosomal RNA [K01979]
131864844: small subunit 18S ribosomal RNA [K01979]
131864845: small subunit 18S ribosomal RNA [K01979]
131864847: small subunit 18S ribosomal RNA [K01979]
131864902: small subunit 18S ribosomal RNA [K01979]
131864903: small subunit 18S ribosomal RNA [K01979]
131864904: small subunit 18S ribosomal RNA [K01979]
131864905: small subunit 18S ribosomal RNA [K01979]
131864907: small subunit 18S ribosomal RNA [K01979]
131864908: small subunit 18S ribosomal RNA [K01979]
131864909: small subunit 18S ribosomal RNA [K01979]
131864910: small subunit 18S ribosomal RNA [K01979]
131864911: small subunit 18S ribosomal RNA [K01979]
131864917: small subunit 18S ribosomal RNA [K01979]
131864919: small subunit 18S ribosomal RNA [K01979]
131864920: small subunit 18S ribosomal RNA [K01979]
131864921: small subunit 18S ribosomal RNA [K01979]
131864922: small subunit 18S ribosomal RNA [K01979]
131864923: small subunit 18S ribosomal RNA [K01979]
131864924: small subunit 18S ribosomal RNA [K01979]
131864925: small subunit 18S ribosomal RNA [K01979]
131864926: small subunit 18S ribosomal RNA [K01979]
131864927: small subunit 18S ribosomal RNA [K01979]
131864928: small subunit 18S ribosomal RNA [K01979]
131864931: small subunit 18S ribosomal RNA [K01979]
131864992: small subunit 18S ribosomal RNA [K01979]
131864993: small subunit 18S ribosomal RNA [K01979]
131864994: small subunit 18S ribosomal RNA [K01979]
131864995: small subunit 18S ribosomal RNA [K01979]
131865049: small subunit 18S ribosomal RNA [K01979]
131865050: small subunit 18S ribosomal RNA [K01979]
131865051: small subunit 18S ribosomal RNA [K01979]
131865052: small subunit 18S ribosomal RNA [K01979]
131865053: small subunit 18S ribosomal RNA [K01979]
131865054: small subunit 18S ribosomal RNA [K01979]
131865055: small subunit 18S ribosomal RNA [K01979]
131865057: small subunit 18S ribosomal RNA [K01979]
131865058: small subunit 18S ribosomal RNA [K01979]
131865059: small subunit 18S ribosomal RNA [K01979]
131865060: small subunit 18S ribosomal RNA [K01979]
131865061: small subunit 18S ribosomal RNA [K01979]
131865063: small subunit 18S ribosomal RNA [K01979]
131865064: small subunit 18S ribosomal RNA [K01979]
131865065: small subunit 18S ribosomal RNA [K01979]
131865066: small subunit 18S ribosomal RNA [K01979]
131865067: small subunit 18S ribosomal RNA [K01979]
131865069: small subunit 18S ribosomal RNA [K01979]
131865070: small subunit 18S ribosomal RNA [K01979]
131865071: small subunit 18S ribosomal RNA [K01979]
131865072: small subunit 18S ribosomal RNA [K01979]
131865073: small subunit 18S ribosomal RNA [K01979]
131865074: small subunit 18S ribosomal RNA [K01979]
131865076: small subunit 18S ribosomal RNA [K01979]
131865077: small subunit 18S ribosomal RNA [K01979]
131865144: small subunit 18S ribosomal RNA [K01979]
131865145: small subunit 18S ribosomal RNA [K01979]
131865146: small subunit 18S ribosomal RNA [K01979]
131865147: small subunit 18S ribosomal RNA [K01979]
131865201: small subunit 18S ribosomal RNA [K01979]
131865202: small subunit 18S ribosomal RNA [K01979]
131865203: small subunit 18S ribosomal RNA [K01979]
131865204: small subunit 18S ribosomal RNA [K01979]
131865205: small subunit 18S ribosomal RNA [K01979]
131865206: small subunit 18S ribosomal RNA [K01979]
131865208: small subunit 18S ribosomal RNA [K01979]
131865209: small subunit 18S ribosomal RNA [K01979]
131865210: small subunit 18S ribosomal RNA [K01979]
131865211: small subunit 18S ribosomal RNA [K01979]
131865212: small subunit 18S ribosomal RNA [K01979]
131865214: small subunit 18S ribosomal RNA [K01979]
131865215: small subunit 18S ribosomal RNA [K01979]
131865268: small subunit 18S ribosomal RNA [K01979]
131865269: small subunit 18S ribosomal RNA [K01979]
131865270: small subunit 18S ribosomal RNA [K01979]
131865271: small subunit 18S ribosomal RNA [K01979]
131865272: small subunit 18S ribosomal RNA [K01979]
131865273: small subunit 18S ribosomal RNA [K01979]
131865275: small subunit 18S ribosomal RNA [K01979]
131865276: small subunit 18S ribosomal RNA [K01979]
131865277: small subunit 18S ribosomal RNA [K01979]
131865278: small subunit 18S ribosomal RNA [K01979]
131865279: small subunit 18S ribosomal RNA [K01979]
131865281: small subunit 18S ribosomal RNA [K01979]
131865282: small subunit 18S ribosomal RNA [K01979]
131865283: small subunit 18S ribosomal RNA [K01979]
131865284: small subunit 18S ribosomal RNA [K01979]
131865285: small subunit 18S ribosomal RNA [K01979]
131865287: small subunit 18S ribosomal RNA [K01979]
131865288: small subunit 18S ribosomal RNA [K01979]
131865289: small subunit 18S ribosomal RNA [K01979]
131865345: small subunit 18S ribosomal RNA [K01979]
131865347: small subunit 18S ribosomal RNA [K01979]
131865348: small subunit 18S ribosomal RNA [K01979]
131865349: small subunit 18S ribosomal RNA [K01979]
131865350: small subunit 18S ribosomal RNA [K01979]
131865351: small subunit 18S ribosomal RNA [K01979]
131865353: small subunit 18S ribosomal RNA [K01979]
131865404: small subunit 18S ribosomal RNA [K01979]
131865405: small subunit 18S ribosomal RNA [K01979]
131865406: small subunit 18S ribosomal RNA [K01979]
131865407: small subunit 18S ribosomal RNA [K01979]
131865408: small subunit 18S ribosomal RNA [K01979]
131865409: small subunit 18S ribosomal RNA [K01979]
131865410: small subunit 18S ribosomal RNA [K01979]
131865412: small subunit 18S ribosomal RNA [K01979]
131865413: small subunit 18S ribosomal RNA [K01979]
131865414: small subunit 18S ribosomal RNA [K01979]
131865415: small subunit 18S ribosomal RNA [K01979]
131865416: small subunit 18S ribosomal RNA [K01979]
131865439: small subunit 18S ribosomal RNA [K01979]
131865440: small subunit 18S ribosomal RNA [K01979]
131865441: small subunit 18S ribosomal RNA [K01979]
131865442: small subunit 18S ribosomal RNA [K01979]
131865444: small subunit 18S ribosomal RNA [K01979]
131865445: small subunit 18S ribosomal RNA [K01979]
131865446: small subunit 18S ribosomal RNA [K01979]
131865447: small subunit 18S ribosomal RNA [K01979]
131865448: small subunit 18S ribosomal RNA [K01979]
131865449: small subunit 18S ribosomal RNA [K01979]
131865463: small subunit 18S ribosomal RNA [K01979]
131865464: small subunit 18S ribosomal RNA [K01979]
131865465: small subunit 18S ribosomal RNA [K01979]
131865466: small subunit 18S ribosomal RNA [K01979]
131865467: small subunit 18S ribosomal RNA [K01979]
131865522: small subunit 18S ribosomal RNA [K01979]
131865523: small subunit 18S ribosomal RNA [K01979]
131865525: small subunit 18S ribosomal RNA [K01979]
131865526: small subunit 18S ribosomal RNA [K01979]
131865527: small subunit 18S ribosomal RNA [K01979]
131865528: small subunit 18S ribosomal RNA [K01979]
131865529: small subunit 18S ribosomal RNA [K01979]
131865577: small subunit 18S ribosomal RNA [K01979]
131865578: small subunit 18S ribosomal RNA [K01979]
131865580: small subunit 18S ribosomal RNA [K01979]
131865581: small subunit 18S ribosomal RNA [K01979]
131865582: small subunit 18S ribosomal RNA [K01979]
131865583: small subunit 18S ribosomal RNA [K01979]
131865584: small subunit 18S ribosomal RNA [K01979]
131865585: small subunit 18S ribosomal RNA [K01979]
131865586: small subunit 18S ribosomal RNA [K01979]
131865588: small subunit 18S ribosomal RNA [K01979]
131865589: small subunit 18S ribosomal RNA [K01979]
131865590: small subunit 18S ribosomal RNA [K01979]
131865591: small subunit 18S ribosomal RNA [K01979]
131865641: small subunit 18S ribosomal RNA [K01979]
131865642: small subunit 18S ribosomal RNA [K01979]
131865643: small subunit 18S ribosomal RNA [K01979]
131865644: small subunit 18S ribosomal RNA [K01979]
131865645: small subunit 18S ribosomal RNA [K01979]
131865646: small subunit 18S ribosomal RNA [K01979]
131865647: small subunit 18S ribosomal RNA [K01979]
131865649: small subunit 18S ribosomal RNA [K01979]
131865650: small subunit 18S ribosomal RNA [K01979]
131865651: small subunit 18S ribosomal RNA [K01979]
131865652: small subunit 18S ribosomal RNA [K01979]
131865653: small subunit 18S ribosomal RNA [K01979]
131865738: small subunit 18S ribosomal RNA [K01979]
131865739: small subunit 18S ribosomal RNA [K01979]
131865740: small subunit 18S ribosomal RNA [K01979]
131865741: small subunit 18S ribosomal RNA [K01979]
131865743: small subunit 18S ribosomal RNA [K01979]
131865744: small subunit 18S ribosomal RNA [K01979]
131865745: small subunit 18S ribosomal RNA [K01979]
131865746: small subunit 18S ribosomal RNA [K01979]
131865747: small subunit 18S ribosomal RNA [K01979]
131865748: small subunit 18S ribosomal RNA [K01979]
131865750: small subunit 18S ribosomal RNA [K01979]
131865751: small subunit 18S ribosomal RNA [K01979]
131865752: small subunit 18S ribosomal RNA [K01979]
131865753: small subunit 18S ribosomal RNA [K01979]
131865811: small subunit 18S ribosomal RNA [K01979]
131865813: small subunit 18S ribosomal RNA [K01979]
131865814: small subunit 18S ribosomal RNA [K01979]
131865815: small subunit 18S ribosomal RNA [K01979]
131865816: small subunit 18S ribosomal RNA [K01979]
131865817: small subunit 18S ribosomal RNA [K01979]
131865818: small subunit 18S ribosomal RNA [K01979]
131865819: small subunit 18S ribosomal RNA [K01979]
131865820: small subunit 18S ribosomal RNA [K01979]
131865822: small subunit 18S ribosomal RNA [K01979]
131865823: small subunit 18S ribosomal RNA [K01979]
131865824: small subunit 18S ribosomal RNA [K01979]
131865825: small subunit 18S ribosomal RNA [K01979]
131865826: small subunit 18S ribosomal RNA [K01979]
131865906: small subunit 18S ribosomal RNA [K01979]
131865907: small subunit 18S ribosomal RNA [K01979]
131865909: small subunit 18S ribosomal RNA [K01979]
131865910: small subunit 18S ribosomal RNA [K01979]
131865911: small subunit 18S ribosomal RNA [K01979]
131865912: small subunit 18S ribosomal RNA [K01979]
131865913: small subunit 18S ribosomal RNA [K01979]
131865914: small subunit 18S ribosomal RNA [K01979]
131865915: small subunit 18S ribosomal RNA [K01979]
131865916: small subunit 18S ribosomal RNA [K01979]
131865917: small subunit 18S ribosomal RNA [K01979]
131865918: small subunit 18S ribosomal RNA [K01979]
131865920: small subunit 18S ribosomal RNA [K01979]
131865971: small subunit 18S ribosomal RNA [K01979]
131865972: small subunit 18S ribosomal RNA [K01979]
131865973: small subunit 18S ribosomal RNA [K01979]
131865974: small subunit 18S ribosomal RNA [K01979]
131865975: small subunit 18S ribosomal RNA [K01979]
131865976: small subunit 18S ribosomal RNA [K01979]
131865977: small subunit 18S ribosomal RNA [K01979]
131865978: small subunit 18S ribosomal RNA [K01979]
131865979: small subunit 18S ribosomal RNA [K01979]
131865980: small subunit 18S ribosomal RNA [K01979]
131865982: small subunit 18S ribosomal RNA [K01979]
131865983: small subunit 18S ribosomal RNA [K01979]
131865984: small subunit 18S ribosomal RNA [K01979]
131866033: small subunit 18S ribosomal RNA [K01979]
131866034: small subunit 18S ribosomal RNA [K01979]
131866035: small subunit 18S ribosomal RNA [K01979]
131866036: small subunit 18S ribosomal RNA [K01979]
131866037: small subunit 18S ribosomal RNA [K01979]
131866038: small subunit 18S ribosomal RNA [K01979]
131866039: small subunit 18S ribosomal RNA [K01979]
131866040: small subunit 18S ribosomal RNA [K01979]
131866042: small subunit 18S ribosomal RNA [K01979]
131866043: small subunit 18S ribosomal RNA [K01979]
131866044: small subunit 18S ribosomal RNA [K01979]
131866093: small subunit 18S ribosomal RNA [K01979]
131866094: small subunit 18S ribosomal RNA [K01979]
131866095: small subunit 18S ribosomal RNA [K01979]
131866096: small subunit 18S ribosomal RNA [K01979]
131866097: small subunit 18S ribosomal RNA [K01979]
131866098: small subunit 18S ribosomal RNA [K01979]
131866099: small subunit 18S ribosomal RNA [K01979]
131866101: small subunit 18S ribosomal RNA [K01979]
131866102: small subunit 18S ribosomal RNA [K01979]
131866103: small subunit 18S ribosomal RNA [K01979]
131866150: small subunit 18S ribosomal RNA [K01979]
131866151: small subunit 18S ribosomal RNA [K01979]
131866152: small subunit 18S ribosomal RNA [K01979]
131866154: small subunit 18S ribosomal RNA [K01979]
131866156: small subunit 18S ribosomal RNA [K01979]
131866157: small subunit 18S ribosomal RNA [K01979]
131866158: small subunit 18S ribosomal RNA [K01979]
131866199: small subunit 18S ribosomal RNA [K01979]
131866201: small subunit 18S ribosomal RNA [K01979]
131866202: small subunit 18S ribosomal RNA [K01979]
131866203: small subunit 18S ribosomal RNA [K01979]
131866204: small subunit 18S ribosomal RNA [K01979]
131866205: small subunit 18S ribosomal RNA [K01979]
131866206: small subunit 18S ribosomal RNA [K01979]
131866207: small subunit 18S ribosomal RNA [K01979]
131866208: small subunit 18S ribosomal RNA [K01979]
131866209: small subunit 18S ribosomal RNA [K01979]
131866210: small subunit 18S ribosomal RNA [K01979]
131866264: small subunit 18S ribosomal RNA [K01979]
131866265: small subunit 18S ribosomal RNA [K01979]
131866267: small subunit 18S ribosomal RNA [K01979]
131866268: small subunit 18S ribosomal RNA [K01979]
131866269: small subunit 18S ribosomal RNA [K01979]
131866270: small subunit 18S ribosomal RNA [K01979]
131866271: small subunit 18S ribosomal RNA [K01979]
131866272: small subunit 18S ribosomal RNA [K01979]
131866273: small subunit 18S ribosomal RNA [K01979]
131866274: small subunit 18S ribosomal RNA [K01979]
131866275: small subunit 18S ribosomal RNA [K01979]
131866276: small subunit 18S ribosomal RNA [K01979]
131866321: small subunit 18S ribosomal RNA [K01979]
131866322: small subunit 18S ribosomal RNA [K01979]
131866323: small subunit 18S ribosomal RNA [K01979]
131866324: small subunit 18S ribosomal RNA [K01979]
131866325: small subunit 18S ribosomal RNA [K01979]
131866326: small subunit 18S ribosomal RNA [K01979]
131866328: small subunit 18S ribosomal RNA [K01979]
131866329: small subunit 18S ribosomal RNA [K01979]
131866330: small subunit 18S ribosomal RNA [K01979]
131866331: small subunit 18S ribosomal RNA [K01979]
131866332: small subunit 18S ribosomal RNA [K01979]
131866333: small subunit 18S ribosomal RNA [K01979]
131866334: small subunit 18S ribosomal RNA [K01979]
131866335: small subunit 18S ribosomal RNA [K01979]
131866380: small subunit 18S ribosomal RNA [K01979]
131866381: small subunit 18S ribosomal RNA [K01979]
131866382: small subunit 18S ribosomal RNA [K01979]
131866383: small subunit 18S ribosomal RNA [K01979]
131866385: small subunit 18S ribosomal RNA [K01979]
131866386: small subunit 18S ribosomal RNA [K01979]
131866387: small subunit 18S ribosomal RNA [K01979]
131866388: small subunit 18S ribosomal RNA [K01979]
131866389: small subunit 18S ribosomal RNA [K01979]
131866390: small subunit 18S ribosomal RNA [K01979]
131866391: small subunit 18S ribosomal RNA [K01979]
131866392: small subunit 18S ribosomal RNA [K01979]
131866406: small subunit 18S ribosomal RNA [K01979]
131866457: small subunit 18S ribosomal RNA [K01979]
131866458: small subunit 18S ribosomal RNA [K01979]
131866459: small subunit 18S ribosomal RNA [K01979]
131866461: small subunit 18S ribosomal RNA [K01979]
131866462: small subunit 18S ribosomal RNA [K01979]
131866463: small subunit 18S ribosomal RNA [K01979]
131866464: small subunit 18S ribosomal RNA [K01979]
131866465: small subunit 18S ribosomal RNA [K01979]
131866506: small subunit 18S ribosomal RNA [K01979]
131866507: small subunit 18S ribosomal RNA [K01979]
131866508: small subunit 18S ribosomal RNA [K01979]
131866509: small subunit 18S ribosomal RNA [K01979]
131866510: small subunit 18S ribosomal RNA [K01979]
131866511: small subunit 18S ribosomal RNA [K01979]
131866512: small subunit 18S ribosomal RNA [K01979]
131866513: small subunit 18S ribosomal RNA [K01979]
131866515: small subunit 18S ribosomal RNA [K01979]
131866516: small subunit 18S ribosomal RNA [K01979]
131866517: small subunit 18S ribosomal RNA [K01979]
131866518: small subunit 18S ribosomal RNA [K01979]
131866519: small subunit 18S ribosomal RNA [K01979]
131866579: small subunit 18S ribosomal RNA [K01979]
131866580: small subunit 18S ribosomal RNA [K01979]
131866581: small subunit 18S ribosomal RNA [K01979]
131866582: small subunit 18S ribosomal RNA [K01979]
131866583: small subunit 18S ribosomal RNA [K01979]
131866584: small subunit 18S ribosomal RNA [K01979]
131866585: small subunit 18S ribosomal RNA [K01979]
131866586: small subunit 18S ribosomal RNA [K01979]
131866588: small subunit 18S ribosomal RNA [K01979]
131866589: small subunit 18S ribosomal RNA [K01979]
131866625: small subunit 18S ribosomal RNA [K01979]
131866626: small subunit 18S ribosomal RNA [K01979]
131866628: small subunit 18S ribosomal RNA [K01979]
131866629: small subunit 18S ribosomal RNA [K01979]
131866630: small subunit 18S ribosomal RNA [K01979]
131866631: small subunit 18S ribosomal RNA [K01979]
131866632: small subunit 18S ribosomal RNA [K01979]
131866633: small subunit 18S ribosomal RNA [K01979]
131866634: small subunit 18S ribosomal RNA [K01979]
131866690: small subunit 18S ribosomal RNA [K01979]
131866691: small subunit 18S ribosomal RNA [K01979]
131866692: small subunit 18S ribosomal RNA [K01979]
131866693: small subunit 18S ribosomal RNA [K01979]
131866694: small subunit 18S ribosomal RNA [K01979]
131866695: small subunit 18S ribosomal RNA [K01979]
131866696: small subunit 18S ribosomal RNA [K01979]
131866697: small subunit 18S ribosomal RNA [K01979]
131866699: small subunit 18S ribosomal RNA [K01979]
131866700: small subunit 18S ribosomal RNA [K01979]
131866701: small subunit 18S ribosomal RNA [K01979]
131866748: small subunit 18S ribosomal RNA [K01979]
131866749: small subunit 18S ribosomal RNA [K01979]
131866750: small subunit 18S ribosomal RNA [K01979]
131866751: small subunit 18S ribosomal RNA [K01979]
131866752: small subunit 18S ribosomal RNA [K01979]
131866753: small subunit 18S ribosomal RNA [K01979]
131866754: small subunit 18S ribosomal RNA [K01979]
131866755: small subunit 18S ribosomal RNA [K01979]
131866756: small subunit 18S ribosomal RNA [K01979]
131866758: small subunit 18S ribosomal RNA [K01979]
131866759: small subunit 18S ribosomal RNA [K01979]
131866793: small subunit 18S ribosomal RNA [K01979]
131866794: small subunit 18S ribosomal RNA [K01979]
131866795: small subunit 18S ribosomal RNA [K01979]
131866796: small subunit 18S ribosomal RNA [K01979]
131866797: small subunit 18S ribosomal RNA [K01979]
131866798: small subunit 18S ribosomal RNA [K01979]
131866799: small subunit 18S ribosomal RNA [K01979]
131866801: small subunit 18S ribosomal RNA [K01979]
131866802: small subunit 18S ribosomal RNA [K01979]
131866803: small subunit 18S ribosomal RNA [K01979]
131866804: small subunit 18S ribosomal RNA [K01979]
131866805: small subunit 18S ribosomal RNA [K01979]
131866806: small subunit 18S ribosomal RNA [K01979]
131866807: small subunit 18S ribosomal RNA [K01979]
131866848: small subunit 18S ribosomal RNA [K01979]
131866849: small subunit 18S ribosomal RNA [K01979]
131866850: small subunit 18S ribosomal RNA [K01979]
131866851: small subunit 18S ribosomal RNA [K01979]
131866853: small subunit 18S ribosomal RNA [K01979]
131866854: small subunit 18S ribosomal RNA [K01979]
131866855: small subunit 18S ribosomal RNA [K01979]
131866856: small subunit 18S ribosomal RNA [K01979]
131866857: small subunit 18S ribosomal RNA [K01979]
131866858: small subunit 18S ribosomal RNA [K01979]
131866900: small subunit 18S ribosomal RNA [K01979]
131866901: small subunit 18S ribosomal RNA [K01979]
131866903: small subunit 18S ribosomal RNA [K01979]
131866904: small subunit 18S ribosomal RNA [K01979]
131866905: small subunit 18S ribosomal RNA [K01979]
131866906: small subunit 18S ribosomal RNA [K01979]
131866907: small subunit 18S ribosomal RNA [K01979]
131866908: small subunit 18S ribosomal RNA [K01979]
131866948: small subunit 18S ribosomal RNA [K01979]
131866949: small subunit 18S ribosomal RNA [K01979]
131866950: small subunit 18S ribosomal RNA [K01979]
131866951: small subunit 18S ribosomal RNA [K01979]
131866952: small subunit 18S ribosomal RNA [K01979]
131866954: small subunit 18S ribosomal RNA [K01979]
131866955: small subunit 18S ribosomal RNA [K01979]
131866956: small subunit 18S ribosomal RNA [K01979]
131866957: small subunit 18S ribosomal RNA [K01979]
131866958: small subunit 18S ribosomal RNA [K01979]
131866959: small subunit 18S ribosomal RNA [K01979]
131867005: small subunit 18S ribosomal RNA [K01979]
131867006: small subunit 18S ribosomal RNA [K01979]
131867007: small subunit 18S ribosomal RNA [K01979]
131867008: small subunit 18S ribosomal RNA [K01979]
131867010: small subunit 18S ribosomal RNA [K01979]
131867011: small subunit 18S ribosomal RNA [K01979]
131867012: small subunit 18S ribosomal RNA [K01979]
131867013: small subunit 18S ribosomal RNA [K01979]
131867014: small subunit 18S ribosomal RNA [K01979]
131867015: small subunit 18S ribosomal RNA [K01979]
131867016: small subunit 18S ribosomal RNA [K01979]
131867054: small subunit 18S ribosomal RNA [K01979]
131867055: small subunit 18S ribosomal RNA [K01979]
131867056: small subunit 18S ribosomal RNA [K01979]
131867057: small subunit 18S ribosomal RNA [K01979]
131867058: small subunit 18S ribosomal RNA [K01979]
131867060: small subunit 18S ribosomal RNA [K01979]
131867062: small subunit 18S ribosomal RNA [K01979]
131867063: small subunit 18S ribosomal RNA [K01979]
131867064: small subunit 18S ribosomal RNA [K01979]
131867065: small subunit 18S ribosomal RNA [K01979]
131867109: small subunit 18S ribosomal RNA [K01979]
131867110: small subunit 18S ribosomal RNA [K01979]
131867111: small subunit 18S ribosomal RNA [K01979]
131867113: small subunit 18S ribosomal RNA [K01979]
131867114: small subunit 18S ribosomal RNA [K01979]
131867115: small subunit 18S ribosomal RNA [K01979]
131867116: small subunit 18S ribosomal RNA [K01979]
131867117: small subunit 18S ribosomal RNA [K01979]
131867118: small subunit 18S ribosomal RNA [K01979]
131867158: small subunit 18S ribosomal RNA [K01979]
131867159: small subunit 18S ribosomal RNA [K01979]
131867160: small subunit 18S ribosomal RNA [K01979]
131867161: small subunit 18S ribosomal RNA [K01979]
131867162: small subunit 18S ribosomal RNA [K01979]
131867163: small subunit 18S ribosomal RNA [K01979]
131867164: small subunit 18S ribosomal RNA [K01979]
131867166: small subunit 18S ribosomal RNA [K01979]
131867167: small subunit 18S ribosomal RNA [K01979]
131867169: small subunit 18S ribosomal RNA [K01979]
131867170: small subunit 18S ribosomal RNA [K01979]
131867171: small subunit 18S ribosomal RNA [K01979]
131867256: small subunit 18S ribosomal RNA [K01979]
131867257: small subunit 18S ribosomal RNA [K01979]
131867258: small subunit 18S ribosomal RNA [K01979]
131867259: small subunit 18S ribosomal RNA [K01979]
131867260: small subunit 18S ribosomal RNA [K01979]
131867261: small subunit 18S ribosomal RNA [K01979]
131867263: small subunit 18S ribosomal RNA [K01979]
131867291: small subunit 18S ribosomal RNA [K01979]
131867292: small subunit 18S ribosomal RNA [K01979]
131867293: small subunit 18S ribosomal RNA [K01979]
131867294: small subunit 18S ribosomal RNA [K01979]
131867295: small subunit 18S ribosomal RNA [K01979]
131867296: small subunit 18S ribosomal RNA [K01979]
131867297: small subunit 18S ribosomal RNA [K01979]
131867298: small subunit 18S ribosomal RNA [K01979]
131867299: small subunit 18S ribosomal RNA [K01979]
131867300: small subunit 18S ribosomal RNA [K01979]
131867302: small subunit 18S ribosomal RNA [K01979]
131867303: small subunit 18S ribosomal RNA [K01979]
131867346: small subunit 18S ribosomal RNA [K01979]
131867347: small subunit 18S ribosomal RNA [K01979]
131867348: small subunit 18S ribosomal RNA [K01979]
131867349: small subunit 18S ribosomal RNA [K01979]
131867351: small subunit 18S ribosomal RNA [K01979]
131867352: small subunit 18S ribosomal RNA [K01979]
131867353: small subunit 18S ribosomal RNA [K01979]
131867354: small subunit 18S ribosomal RNA [K01979]
131867406: small subunit 18S ribosomal RNA [K01979]
131867407: small subunit 18S ribosomal RNA [K01979]
131867408: small subunit 18S ribosomal RNA [K01979]
131867409: small subunit 18S ribosomal RNA [K01979]
131867410: small subunit 18S ribosomal RNA [K01979]
131867411: small subunit 18S ribosomal RNA [K01979]
131867412: small subunit 18S ribosomal RNA [K01979]
131867413: small subunit 18S ribosomal RNA [K01979]
131867414: small subunit 18S ribosomal RNA [K01979]
131867450: small subunit 18S ribosomal RNA [K01979]
131867451: small subunit 18S ribosomal RNA [K01979]
131867452: small subunit 18S ribosomal RNA [K01979]
131867453: small subunit 18S ribosomal RNA [K01979]
131867454: small subunit 18S ribosomal RNA [K01979]
131867455: small subunit 18S ribosomal RNA [K01979]
131867456: small subunit 18S ribosomal RNA [K01979]
131867457: small subunit 18S ribosomal RNA [K01979]
131867459: small subunit 18S ribosomal RNA [K01979]
131867460: small subunit 18S ribosomal RNA [K01979]
131867508: small subunit 18S ribosomal RNA [K01979]
131867510: small subunit 18S ribosomal RNA [K01979]
131867511: small subunit 18S ribosomal RNA [K01979]
131867512: small subunit 18S ribosomal RNA [K01979]
131867513: small subunit 18S ribosomal RNA [K01979]
131867514: small subunit 18S ribosomal RNA [K01979]
131867515: small subunit 18S ribosomal RNA [K01979]
131867516: small subunit 18S ribosomal RNA [K01979]
131867517: small subunit 18S ribosomal RNA [K01979]
131867548: small subunit 18S ribosomal RNA [K01979]
131867549: small subunit 18S ribosomal RNA [K01979]
131867550: small subunit 18S ribosomal RNA [K01979]
131867551: small subunit 18S ribosomal RNA [K01979]
131867552: small subunit 18S ribosomal RNA [K01979]
131867553: small subunit 18S ribosomal RNA [K01979]
131867554: small subunit 18S ribosomal RNA [K01979]
131867555: small subunit 18S ribosomal RNA [K01979]
131867556: small subunit 18S ribosomal RNA [K01979]
131867557: small subunit 18S ribosomal RNA [K01979]
131867559: small subunit 18S ribosomal RNA [K01979]
131867597: small subunit 18S ribosomal RNA [K01979]
131867598: small subunit 18S ribosomal RNA [K01979]
131867599: small subunit 18S ribosomal RNA [K01979]
131867600: small subunit 18S ribosomal RNA [K01979]
131867601: small subunit 18S ribosomal RNA [K01979]
131867602: small subunit 18S ribosomal RNA [K01979]
131867603: small subunit 18S ribosomal RNA [K01979]
131867604: small subunit 18S ribosomal RNA [K01979]
131867606: small subunit 18S ribosomal RNA [K01979]
131867607: small subunit 18S ribosomal RNA [K01979]
131867654: small subunit 18S ribosomal RNA [K01979]
131867655: small subunit 18S ribosomal RNA [K01979]
131867656: small subunit 18S ribosomal RNA [K01979]
131867657: small subunit 18S ribosomal RNA [K01979]
131867658: small subunit 18S ribosomal RNA [K01979]
131867659: small subunit 18S ribosomal RNA [K01979]
131867660: small subunit 18S ribosomal RNA [K01979]
131867661: small subunit 18S ribosomal RNA [K01979]
131867695: small subunit 18S ribosomal RNA [K01979]
131867696: small subunit 18S ribosomal RNA [K01979]
131867697: small subunit 18S ribosomal RNA [K01979]
131867698: small subunit 18S ribosomal RNA [K01979]
131867699: small subunit 18S ribosomal RNA [K01979]
131867700: small subunit 18S ribosomal RNA [K01979]
131867701: small subunit 18S ribosomal RNA [K01979]
131867702: small subunit 18S ribosomal RNA [K01979]
131867703: small subunit 18S ribosomal RNA [K01979]
131867705: small subunit 18S ribosomal RNA [K01979]
131867760: small subunit 18S ribosomal RNA [K01979]
131867761: small subunit 18S ribosomal RNA [K01979]
131867762: small subunit 18S ribosomal RNA [K01979]
131867763: small subunit 18S ribosomal RNA [K01979]
131867764: small subunit 18S ribosomal RNA [K01979]
131867765: small subunit 18S ribosomal RNA [K01979]
131867766: small subunit 18S ribosomal RNA [K01979]
131867767: small subunit 18S ribosomal RNA [K01979]
131867768: small subunit 18S ribosomal RNA [K01979]
131867770: small subunit 18S ribosomal RNA [K01979]
131867806: small subunit 18S ribosomal RNA [K01979]
131867807: small subunit 18S ribosomal RNA [K01979]
131867808: small subunit 18S ribosomal RNA [K01979]
131867809: small subunit 18S ribosomal RNA [K01979]
131867810: small subunit 18S ribosomal RNA [K01979]
131867811: small subunit 18S ribosomal RNA [K01979]
131867812: small subunit 18S ribosomal RNA [K01979]
131867813: small subunit 18S ribosomal RNA [K01979]
131867814: small subunit 18S ribosomal RNA [K01979]
131867851: small subunit 18S ribosomal RNA [K01979]
131867852: small subunit 18S ribosomal RNA [K01979]
131867853: small subunit 18S ribosomal RNA [K01979]
131867854: small subunit 18S ribosomal RNA [K01979]
131867855: small subunit 18S ribosomal RNA [K01979]
131867856: small subunit 18S ribosomal RNA [K01979]
131867857: small subunit 18S ribosomal RNA [K01979]
131867858: small subunit 18S ribosomal RNA [K01979]
131867859: small subunit 18S ribosomal RNA [K01979]
131867905: small subunit 18S ribosomal RNA [K01979]
131867906: small subunit 18S ribosomal RNA [K01979]
131867907: small subunit 18S ribosomal RNA [K01979]
131867908: small subunit 18S ribosomal RNA [K01979]
131867909: small subunit 18S ribosomal RNA [K01979]
131867910: small subunit 18S ribosomal RNA [K01979]
131867911: small subunit 18S ribosomal RNA [K01979]
131867912: small subunit 18S ribosomal RNA [K01979]
131867913: small subunit 18S ribosomal RNA [K01979]
131867950: small subunit 18S ribosomal RNA [K01979]
131867951: small subunit 18S ribosomal RNA [K01979]
131867952: small subunit 18S ribosomal RNA [K01979]
131867953: small subunit 18S ribosomal RNA [K01979]
131867954: small subunit 18S ribosomal RNA [K01979]
131867955: small subunit 18S ribosomal RNA [K01979]
131867956: small subunit 18S ribosomal RNA [K01979]
131867957: small subunit 18S ribosomal RNA [K01979]
131868000: small subunit 18S ribosomal RNA [K01979]
131868002: small subunit 18S ribosomal RNA [K01979]
131868003: small subunit 18S ribosomal RNA [K01979]
131868004: small subunit 18S ribosomal RNA [K01979]
131868005: small subunit 18S ribosomal RNA [K01979]
131868006: small subunit 18S ribosomal RNA [K01979]
131868060: small subunit 18S ribosomal RNA [K01979]
131868061: small subunit 18S ribosomal RNA [K01979]
131868063: small subunit 18S ribosomal RNA [K01979]
131868064: small subunit 18S ribosomal RNA [K01979]
131868065: small subunit 18S ribosomal RNA [K01979]
131868066: small subunit 18S ribosomal RNA [K01979]
131868067: small subunit 18S ribosomal RNA [K01979]
131868068: small subunit 18S ribosomal RNA [K01979]
131868069: small subunit 18S ribosomal RNA [K01979]
131868113: small subunit 18S ribosomal RNA [K01979]
131868115: small subunit 18S ribosomal RNA [K01979]
131868116: small subunit 18S ribosomal RNA [K01979]
131868117: small subunit 18S ribosomal RNA [K01979]
131868118: small subunit 18S ribosomal RNA [K01979]
131868119: small subunit 18S ribosomal RNA [K01979]
131868154: small subunit 18S ribosomal RNA [K01979]
131868155: small subunit 18S ribosomal RNA [K01979]
131868156: small subunit 18S ribosomal RNA [K01979]
131868157: small subunit 18S ribosomal RNA [K01979]
131868158: small subunit 18S ribosomal RNA [K01979]
131868159: small subunit 18S ribosomal RNA [K01979]
131868160: small subunit 18S ribosomal RNA [K01979]
131868191: small subunit 18S ribosomal RNA [K01979]
131868193: small subunit 18S ribosomal RNA [K01979]
131868194: small subunit 18S ribosomal RNA [K01979]
131868195: small subunit 18S ribosomal RNA [K01979]
131868196: small subunit 18S ribosomal RNA [K01979]
131868197: small subunit 18S ribosomal RNA [K01979]
131868198: small subunit 18S ribosomal RNA [K01979]
131868199: small subunit 18S ribosomal RNA [K01979]
131868200: small subunit 18S ribosomal RNA [K01979]
131868233: small subunit 18S ribosomal RNA [K01979]
131868235: small subunit 18S ribosomal RNA [K01979]
131868236: small subunit 18S ribosomal RNA [K01979]
131868237: small subunit 18S ribosomal RNA [K01979]
131868238: small subunit 18S ribosomal RNA [K01979]
131868239: small subunit 18S ribosomal RNA [K01979]
131868240: small subunit 18S ribosomal RNA [K01979]
131868241: small subunit 18S ribosomal RNA [K01979]
131868242: small subunit 18S ribosomal RNA [K01979]
131868297: small subunit 18S ribosomal RNA [K01979]
131868298: small subunit 18S ribosomal RNA [K01979]
131868299: small subunit 18S ribosomal RNA [K01979]
131868300: small subunit 18S ribosomal RNA [K01979]
131868302: small subunit 18S ribosomal RNA [K01979]
131868303: small subunit 18S ribosomal RNA [K01979]
131868304: small subunit 18S ribosomal RNA [K01979]
131868305: small subunit 18S ribosomal RNA [K01979]
131868306: small subunit 18S ribosomal RNA [K01979]
131868307: small subunit 18S ribosomal RNA [K01979]
131868341: small subunit 18S ribosomal RNA [K01979]
131868342: small subunit 18S ribosomal RNA [K01979]
131868344: small subunit 18S ribosomal RNA [K01979]
131868345: small subunit 18S ribosomal RNA [K01979]
131868346: small subunit 18S ribosomal RNA [K01979]
131868347: small subunit 18S ribosomal RNA [K01979]
131868348: small subunit 18S ribosomal RNA [K01979]
131868349: small subunit 18S ribosomal RNA [K01979]
131868351: small subunit 18S ribosomal RNA [K01979]
131868398: small subunit 18S ribosomal RNA [K01979]
131868399: small subunit 18S ribosomal RNA [K01979]
131868400: small subunit 18S ribosomal RNA [K01979]
131868401: small subunit 18S ribosomal RNA [K01979]
131868434: small subunit 18S ribosomal RNA [K01979]
131868435: small subunit 18S ribosomal RNA [K01979]
131868437: small subunit 18S ribosomal RNA [K01979]
131868438: small subunit 18S ribosomal RNA [K01979]
131868439: small subunit 18S ribosomal RNA [K01979]
131868440: small subunit 18S ribosomal RNA [K01979]
